A KEGG organism pathway
Organism: Corynebacterium ureicelerivorans (Prokaryotes > Bacteria > Actinomycetota > Corynebacterium)
Derived from the reference map by orthology, which does not show that the pathway is active here.

## Reaction sequence 1 (genes listed for only part of it)
Step 1: Decaprenol phosphate + UDP-N-acetyl-D-glucosamine => GlcNAc-pyrophosphoryldecaprenol. UDP-N-acetyl-D-glucosamine + Decaprenol phosphate <=> UMP + GlcNAc-pyrophosphoryldecaprenol (R12075, EC 2.7.8.35). Catalysed by UDP-GlcNAc:undecaprenyl-phosphate/decaprenyl-phosphate GlcNAc-1-phosphate transferase: CUREI_05035.
Step 2: GlcNAc-pyrophosphoryldecaprenol + dTDP-L-rhamnose => Rhamnosyl-N-acetyl-glucosaminyl-decaprenyl diphosphate. Reaction R12077. No gene is listed for this step.
Step 3: Rhamnosyl-N-acetyl-glucosaminyl-decaprenyl diphosphate + UDP-alpha-D-galactofuranose => Glycolipid 3. UDP-alpha-D-galactofuranose + Rhamnosyl-N-acetyl-glucosaminyl-decaprenyl diphosphate <=> UDP + Glycolipid 3 (R12078, EC 2.4.1.287). Catalysed by rhamnopyranosyl-N-acetylglucosaminyl-diphospho-decaprenol beta-1,3/1,4-galactofuranosyltransferase: CUREI_00435.
Step 4: Glycolipid 3 => Glycolipid 4. UDP-alpha-D-galactofuranose + Glycolipid 3 <=> UDP + Glycolipid 4 (R12079, EC 2.4.1.287). Catalysed by rhamnopyranosyl-N-acetylglucosaminyl-diphospho-decaprenol beta-1,3/1,4-galactofuranosyltransferase: CUREI_00435.
Step 5: Glycolipid 4 => Glycolipid 5. UDP-alpha-D-galactofuranose + Glycolipid 4 <=> UDP + Glycolipid 5 (R12080, EC 2.4.1.288). Catalysed by galactofuranosylgalactofuranosylrhamnosyl-N-acetylglucosaminyl-diphospho-decaprenol beta-1,5/1,6-galactofuranosyltransferase: CUREI_10485.

## Further reactions
* AGP + Trehalose monomycolate => mAGP. Trehalose monomycolate + AGP <=> alpha,alpha-Trehalose + mAGP (R13278, EC 2.3.1.-). Catalysed by diacylglycerol O-acyltransferase / trehalose O-mycolyltransferase / mycolyltransferase Ag85: CUREI_10465.

## Other genes on the map
* CUREI_00385: membrane protein [K13686; EC 2.4.2.46]
* CUREI_10470: membrane protein [K13687; EC 2.4.2.-]
* CUREI_02375: LytR family transcriptional regulator [K27775]

This pathway is Arabinogalactan biosynthesis - Mycobacterium - Corynebacterium ureicelerivorans.
KEGG pathway cuv00572
Class: Metabolism > Glycan biosynthesis and metabolism
